AGORA2 Lachnospiraceae nov ERR2221097: Unassigned
Organism: Lachnospiraceae nov ERR2221097
3 reactions and 3 genes.
Reactions are grouped by the subsystem they have in other AGORA2 strains.

1. Oxaloacetate Decarboxylase (OAADC), EC 1.1.1.38, 1.1.1.40, 4.1.1.-, 4.1.1.3
   H+ + Oxaloacetate → CO2 + Pyruvate  (cytoplasm)
   Genes: ERR2221097.contigs.RAST.CDS.2667 or ERR2221097.contigs.RAST.CDS.2668

2. Isocitrate:NADP+ Oxidoreductase (Decarboxylating) Ec:1.1.1.42 (r0422)
   Isocitrate + NADP+ ⇌ oxalatosuccinate(3-) + H+ + NADPH  (cytoplasm)
   Genes: ERR2221097.contigs.RAST.CDS.1020

3. Oxalosuccinate:NADP+ Oxidoreductase (Decarboxylating) Ec:1.1.1.42 (r0082)
   oxalatosuccinate(3-) + H+ → 2-Oxoglutarate + CO2  (cytoplasm)
   Genes: ERR2221097.contigs.RAST.CDS.1020

Genes: ERR2221097.contigs.RAST.CDS.2667, ERR2221097.contigs.RAST.CDS.2668, ERR2221097.contigs.RAST.CDS.1020